Path2Models BMID000000140213: Biosynthesis of ansamycins
Organism: Brucella pinnipedialis (strain NCTC 12890 / BCCN 94-73 / B2/94)
1 reaction and 1 gene.
The model assigns no subsystems; reactions are grouped by the KEGG pathway of their KEGG reaction, so a group may be only a fragment of its pathway. Arrows are two-way because the pipeline did not curate directions.

reaction | equation | compartment | EC | gene rule | PMID
sedoheptulose-7-phosphate:D-glyceraldehyde-3-phosphate glycolaldehydetransferase | sedoheptulose 7-phosphate(2-) + 1-deoxy-1-imino-D-erythrose 4-phosphate <-> 3-amino-3-deoxy-D-fructose 6-phosphate + D-ribose 5-phosphate | intracellular | 2.2.1.-, 2.2.1.1 | BPI_I1787 | -